L-asparagine biosynthesis in Parahaemophilus pittmaniae

Class: Amino-acid biosynthesis. Proteins placed by automatic annotation (unreviewed entries).

Sub-pathway: L-asparagine from L-aspartate (ammonia route)
Step 1 of 1: aspartate--ammonia ligase (EC 6.3.1.1). Genes: asnA (NCTC13335_00227, A0A377IVY8)
  L-aspartate + NH4(+) + ATP = L-asparagine + AMP + diphosphate + H(+) [RHEA:11372]
